Organism: Canis lupus familiaris

Ligands in cell-cell communication lists:
HCRT (Hypocretin neuropeptide precursor): listed by ConnectomeDB2025; inferred from the human pair; PMID 10498827, 11162621, 11250867, 11266181, 12208495, 12606634, 12702704, 14691055, 9491897

Receptor: HCRTR1